Protein export - Lentisphaera profundi
KEGG pathway lpro03060
Organism: Lentisphaera profundi (Prokaryotes > Bacteria > Lentisphaerota > Lentisphaera)
The steps and any description are KEGG's general ones. This genome's genes are matched to them by orthology.
Only part of this genome's gene assignments is listed here.
Class: Genetic Information Processing > Folding, sorting and degradation

[Genes]
  secA (PQO03_02685): preprotein translocase subunit SecA [K03070; EC 7.4.2.8]
  secG (PQO03_07050): preprotein translocase subunit SecG [K03075]
  secY (PQO03_20930): preprotein translocase subunit SecY [K03076]
  lspA (PQO03_13160): signal peptidase II [K03101; EC 3.4.23.36]
  ffh (PQO03_03700): signal recognition particle protein [K03106; EC 3.6.5.4]
  ftsY (PQO03_09100): fused signal recognition particle receptor [K03110]
  yajC (PQO03_08990): preprotein translocase subunit YajC [K03210]
  secD (PQO03_08985): SecD/SecF fusion protein [K12257]
